# Pbr012024.1 targets

Organism: Pyrus bretschneideri
Source: PlantRegMap
Method: promoter scan with the factor's binding motif, no further support

Genes with the motif in their promoter (248):
Pbr016999.1, Pbr006398.1, Pbr033335.1, Pbr042902.1, Pbr024149.1, Pbr036002.1, Pbr006146.1, Pbr042323.1, Pbr028569.1, Pbr004893.1, Pbr026982.1, Pbr030595.1, Pbr026515.1, Pbr013470.1, Pbr025748.1, Pbr008534.1, Pbr042665.1, Pbr030350.1, Pbr014378.1, Pbr036902.1, Pbr032531.1, Pbr021066.1, Pbr006899.1, Pbr004138.1, Pbr020007.1,
Pbr022202.1, Pbr029402.1, Pbr036194.1, Pbr022919.1, Pbr032831.1, Pbr036272.1, Pbr041419.1, Pbr023080.1, Pbr012603.1, Pbr008710.1, Pbr039787.1, Pbr030776.1, Pbr001320.1, Pbr025179.1, Pbr026256.1, Pbr033046.1, Pbr014545.1, Pbr026898.1, Pbr017169.1, Pbr033143.1, Pbr010850.1, Pbr030492.1, Pbr005319.1, Pbr034826.1, Pbr035013.1,
Pbr007063.1, Pbr018938.1, Pbr011255.1, Pbr035613.1, Pbr028232.1, Pbr013484.1, Pbr002190.1, Pbr000015.1, Pbr003337.1, Pbr003889.1, Pbr036052.1, Pbr012366.1, Pbr011468.1, Pbr030646.2, Pbr003690.1, Pbr008713.1, Pbr016268.1, Pbr026527.1, Pbr002240.1, Pbr028974.2, Pbr021879.1, Pbr004166.1, Pbr008185.1, Pbr036762.1, Pbr005044.1,
Pbr015010.1, Pbr031750.1, Pbr007318.1, Pbr012526.1, Pbr008583.1, Pbr004708.1, Pbr042682.1, Pbr022500.1, Pbr035167.1, Pbr005306.1, Pbr030152.2, Pbr041397.1, Pbr030424.1, Pbr038166.1, Pbr034745.1, Pbr028483.1, Pbr021220.1, Pbr000358.1, Pbr004742.1, Pbr022708.1, Pbr020215.1, Pbr041739.1, Pbr028994.1, Pbr005820.1, Pbr019758.1,
Pbr028967.1, Pbr024971.1, Pbr016908.1, Pbr024482.1, Pbr021889.1, Pbr016544.1, Pbr008522.1, Pbr009671.1, Pbr017389.1, Pbr015045.1, Pbr010061.1, Pbr002667.1, Pbr020925.1, Pbr019573.3, Pbr005785.1, Pbr007195.1, Pbr009370.1, Pbr011000.1, Pbr029329.1, Pbr034733.1, Pbr027422.1, Pbr031644.1, Pbr033123.2, Pbr041656.1, Pbr036931.1,
Pbr031345.1, Pbr005009.1, Pbr002818.1, Pbr016743.1, Pbr019305.1, Pbr004514.1, Pbr033901.1, Pbr019082.1, Pbr015819.1, Pbr010630.1, Pbr035153.1, Pbr030049.1, Pbr014615.1, Pbr021891.1, Pbr018190.1, Pbr040728.1, Pbr041918.1, Pbr024784.1, Pbr009657.1, Pbr010650.3, Pbr004445.1, Pbr021033.1, Pbr007554.1, Pbr042679.1, Pbr004924.1,
Pbr003399.1, Pbr008293.1, Pbr037835.1, Pbr010686.1, Pbr012947.1, Pbr021051.1, Pbr018437.1, Pbr042816.1, Pbr042744.1, Pbr037092.1, Pbr016427.1, Pbr034752.1, Pbr038374.1, Pbr017682.1, Pbr010628.1, Pbr042476.2, Pbr010920.2, Pbr036947.1, Pbr029931.1, Pbr012832.1, Pbr037898.1, Pbr000625.1, Pbr027391.1, Pbr014710.1, Pbr036647.1,
Pbr013739.2, Pbr020376.1, Pbr004937.1, Pbr007878.1, Pbr028528.1, Pbr020229.1, Pbr035012.1, Pbr006283.1, Pbr023004.1, Pbr041315.1, Pbr004165.1, Pbr018816.1, Pbr009479.1, Pbr024563.1, Pbr021646.1, Pbr002020.1, Pbr028584.1, Pbr023506.1, Pbr038356.1, Pbr001843.1, Pbr020396.1, Pbr022004.1, Pbr009267.1, Pbr015921.1, Pbr035477.1,
Pbr011838.1, Pbr015303.1, Pbr027217.2, Pbr014591.1, Pbr035809.3, Pbr019825.1, Pbr015902.1, Pbr011364.2, Pbr024318.1, Pbr002885.1, Pbr039187.1, Pbr025348.1, Pbr010598.1, Pbr041663.1, Pbr042922.1, Pbr033210.1, Pbr040601.1, Pbr020086.2, Pbr012951.1, Pbr031856.1, Pbr010504.1, Pbr006738.1, Pbr032032.1, Pbr020655.1, Pbr030210.1,
Pbr032963.1, Pbr033328.1, Pbr042921.1, Pbr002408.1, Pbr024506.1, Pbr015993.1, Pbr041476.1, Pbr036386.1, Pbr015159.1, Pbr006263.1, Pbr024580.2, Pbr005574.1, Pbr009672.1, Pbr042231.1, Pbr003076.1, Pbr001574.1, Pbr019687.1, Pbr014500.1, Pbr009627.1, Pbr018032.1, Pbr018479.1, Pbr015787.1, Pbr032432.1
